Organism: Oryza alta
Source: MapMan bin assignment (PLAZA 5.0)

Component ARP4 (2):
GWHGAZTO093483, GWHGAZTO046631

Component YAF9 (2):
GWHGAZTO036830, GWHGAZTO085716

Recruitment factor component SWC4 (2):
GWHGAZTO035953, GWHGAZTO084892

MapMan bin: Chromatin organisation > post-translational histone modification > histone acetylation > NuA4 histone acetyltransferase complex > module shared with NuA4/SWR1 complexes
Identifier: 12.3.1.1.5
Parent bin: Chromatin organisation > post-translational histone modification > histone acetylation > NuA4 histone acetyltransferase complex
Child terms with annotated genes: Chromatin organisation > post-translational histone modification > histone acetylation > NuA4 histone acetyltransferase complex > module shared with NuA4/SWR1 complexes > component ARP4 (2); Chromatin organisation > post-translational histone modification > histone acetylation > NuA4 histone acetyltransferase complex > module shared with NuA4/SWR1 complexes > component YAF9 (2); Chromatin organisation > post-translational histone modification > histone acetylation > NuA4 histone acetyltransferase complex > module shared with NuA4/SWR1 complexes > recruitment factor component SWC4 (2)
